L-tryptophan biosynthesis in Arthrobacter agilis

Class: Amino-acid biosynthesis. Proteins placed by automatic annotation (unreviewed entries).

Sub-pathway: L-tryptophan from chorismate
Step 1 of 5: anthranilate synthase (EC 4.1.3.27). Genes: trpE (CVO76_05130, A0A2L0UCV8)
  chorismate + L-glutamine = anthranilate + pyruvate + L-glutamate + H(+) [RHEA:21732]
Step 2 of 5: anthranilate phosphoribosyltransferase (EC 2.4.2.18). Genes: trpD (CVO76_05735, A0A2L0UD78)
  N-(5-phospho-beta-D-ribosyl)anthranilate + diphosphate = 5-phospho-alpha-D-ribose 1-diphosphate + anthranilate [RHEA:11768]
Step 4 of 5: indole-3-glycerol-phosphate synthase (EC 4.1.1.48). Genes: trpC (CVO76_05145, A0A2L0UCZ1)
  1-(2-carboxyphenylamino)-1-deoxy-D-ribulose 5-phosphate + H(+) = (1S,2R)-1-C-(indol-3-yl)glycerol 3-phosphate + CO2 + H2O [RHEA:23476]
Step 5 of 5: tryptophan synthase (EC 4.2.1.20). Genes: trpB (CVO76_05150, A0A2L0UCY2), trpA (CVO76_05155, A0A2L0UCY3)
  (1S,2R)-1-C-(indol-3-yl)glycerol 3-phosphate + L-serine = D-glyceraldehyde 3-phosphate + L-tryptophan + H2O [RHEA:10532]
